# AMHR2
Organism: Callithrix jacchus

Ligands in cell-cell communication lists:
- AMH: listed by ConnectomeDB2025; inferred from the human pair; PMID 34155118